A KEGG organism pathway
Organism: Pseudomonas mucidolens (Prokaryotes > Bacteria > other Gammaproteobacteria > Pseudomonas)
Derived from the reference map by orthology, which does not show that the pathway is active here.

## Reaction sequence 1
1. Pyruvate => (S)-2-Acetolactate. (S)-2-Acetolactate + CO2 <=> 2 Pyruvate (R00226, EC 2.2.1.6). Catalysed by acetolactate synthase I/II/III large subunit: ilvG (NCTC8068_05349), ilvI (NCTC8068_00807); acetolactate synthase I/III small subunit: ilvH (NCTC8068_00808).
2. (S)-2-Acetolactate <=> 3-Hydroxy-3-methyl-2-oxobutanoic acid (R05071, EC 1.1.1.86). Catalysed by ketol-acid reductoisomerase: ilvC_2 (NCTC8068_04890), ilvC_1 (NCTC8068_00809).
3. 3-Hydroxy-3-methyl-2-oxobutanoic acid <=> (R)-2,3-Dihydroxy-3-methylbutanoate. (R)-2,3-Dihydroxy-3-methylbutanoate + NADP+ <=> 3-Hydroxy-3-methyl-2-oxobutanoic acid + NADPH + H+ (R04440, EC 1.1.1.86). Catalysed by ketol-acid reductoisomerase: ilvC_2, ilvC_1.
* Alternative to steps 2-3: (S)-2-Acetolactate => (R)-2,3-Dihydroxy-3-methylbutanoate. (R)-2,3-Dihydroxy-3-methylbutanoate + NADP+ <=> (S)-2-Acetolactate + NADPH + H+ (R04439, EC 1.1.1.86). Catalysed by ketol-acid reductoisomerase: ilvC_2, ilvC_1.
4. (R)-2,3-Dihydroxy-3-methylbutanoate => 3-Methyl-2-oxobutanoic acid. (R)-2,3-Dihydroxy-3-methylbutanoate <=> 3-Methyl-2-oxobutanoic acid + H2O (R04441, EC 4.2.1.9). Catalysed by dihydroxy-acid dehydratase: ilvD_3 (NCTC8068_05095).
5. 3-Methyl-2-oxobutanoic acid => L-Valine. L-Valine + 2-Oxoglutarate <=> 3-Methyl-2-oxobutanoic acid + L-Glutamate (R01214, EC 2.6.1.42). Catalysed by branched-chain amino acid aminotransferase: ilvE (NCTC8068_03205).
6. New starting compound: 2-Oxobutanoate => (S)-2-Aceto-2-hydroxybutanoate. Pyruvate + 2-Oxobutanoate <=> (S)-2-Aceto-2-hydroxybutanoate + CO2 (R08648, EC 2.2.1.6). Catalysed by acetolactate synthase I/II/III large subunit: ilvG, ilvI; acetolactate synthase I/III small subunit: ilvH.
7. (S)-2-Aceto-2-hydroxybutanoate <=> (R)-3-Hydroxy-3-methyl-2-oxopentanoate (R05069, EC 1.1.1.86). Catalysed by ketol-acid reductoisomerase: ilvC_2, ilvC_1.
8. (R)-3-Hydroxy-3-methyl-2-oxopentanoate <=> (R)-2,3-Dihydroxy-3-methylpentanoate. (R)-2,3-Dihydroxy-3-methylpentanoate + NADP+ <=> (R)-3-Hydroxy-3-methyl-2-oxopentanoate + NADPH + H+ (R05068, EC 1.1.1.86). Catalysed by ketol-acid reductoisomerase: ilvC_2, ilvC_1.
9. (R)-2,3-Dihydroxy-3-methylpentanoate => (S)-3-Methyl-2-oxopentanoic acid. (R)-2,3-Dihydroxy-3-methylpentanoate <=> (S)-3-Methyl-2-oxopentanoic acid + H2O (R05070, EC 4.2.1.9). Catalysed by dihydroxy-acid dehydratase: ilvD_3.
10. (S)-3-Methyl-2-oxopentanoic acid => L-Isoleucine. L-Isoleucine + 2-Oxoglutarate <=> (S)-3-Methyl-2-oxopentanoic acid + L-Glutamate (R02199, EC 2.6.1.42). Catalysed by branched-chain amino acid aminotransferase: ilvE.

## Reaction sequence 2
1. 3-Methyl-2-oxobutanoic acid + Acetyl-CoA => alpha-Isopropylmalate. alpha-Isopropylmalate + CoA <=> Acetyl-CoA + 3-Methyl-2-oxobutanoic acid + H2O (R01213, EC 2.3.3.13). Catalysed by 2-isopropylmalate synthase: leuA_2 (NCTC8068_01071).
2. alpha-Isopropylmalate <=> (2R,3S)-3-Isopropylmalate. alpha-Isopropylmalate <=> 2-Isopropylmaleate + H2O (R03968, EC 4.2.1.33). Catalysed by 3-isopropylmalate/(R)-2-methylmalate dehydratase large subunit: leuC (NCTC8068_03460); 3-isopropylmalate/(R)-2-methylmalate dehydratase small subunit: leuD1 (NCTC8068_03459). Then: (2R,3S)-3-Isopropylmalate <=> 2-Isopropylmaleate + H2O (R04001, EC 4.2.1.33). Catalysed by 3-isopropylmalate/(R)-2-methylmalate dehydratase large subunit: leuC; 3-isopropylmalate/(R)-2-methylmalate dehydratase small subunit: leuD1.
3. (2R,3S)-3-Isopropylmalate => 4-Methyl-2-oxopentanoate. (2R,3S)-3-Isopropylmalate + NAD+ <=> (2S)-2-Isopropyl-3-oxosuccinate + NADH + H+ (R04426, EC 1.1.1.85). Catalysed by 3-isopropylmalate dehydrogenase: leuB (NCTC8068_03457). Then: 4-Methyl-2-oxopentanoate + CO2 <=> (2S)-2-Isopropyl-3-oxosuccinate (R01652). Non-enzymatic.

## Reaction sequence 3 (genes listed for only part of it)
1. Pyruvate => (R)-2-Methylmalate. Reaction R07399. No gene is listed for this step.
2. (R)-2-Methylmalate => 2-Methylmaleate. (R)-2-Methylmalate <=> 2-Methylmaleate + H2O (R03896, EC 4.2.1.35). Catalysed by 3-isopropylmalate/(R)-2-methylmalate dehydratase large subunit: leuC; 3-isopropylmalate/(R)-2-methylmalate dehydratase small subunit: leuD1.
3. 2-Methylmaleate => D-erythro-3-Methylmalate. 2-Methylmaleate + H2O <=> D-erythro-3-Methylmalate (R03898, EC 4.2.1.35). Catalysed by 3-isopropylmalate/(R)-2-methylmalate dehydratase large subunit: leuC; 3-isopropylmalate/(R)-2-methylmalate dehydratase small subunit: leuD1.
4. D-erythro-3-Methylmalate => 2-Oxobutanoate. 2-Oxobutanoate + CO2 + NADH + H+ <=> D-erythro-3-Methylmalate + NAD+ (R00994, EC 1.1.1.85). Catalysed by 3-isopropylmalate dehydrogenase: leuB.

## Further reactions
* L-Threonine => 2-Oxobutanoate. L-Threonine <=> 2-Oxobutanoate + Ammonia (R00996, EC 4.3.1.19). Catalysed by threonine dehydratase: tdcB_1 (NCTC8068_02382), ilvA_1 (NCTC8068_02610), tdcB_2 (NCTC8068_04707), ilvA_2 (NCTC8068_05115).
* 3-Methyl-2-oxobutanoic acid <=> L-Valine. L-Valine + Pyruvate <=> 3-Methyl-2-oxobutanoic acid + L-Alanine (R01215, EC 2.6.1.66). Catalysed by alanine-synthesizing transaminase: NCTC8068_01841.
* 3-Methyl-2-oxobutanoic acid => L-Valine. L-Valine + H2O + NAD+ <=> 3-Methyl-2-oxobutanoic acid + Ammonia + NADH + H+ (R01434, EC 1.4.1.9). Catalysed by leucine dehydrogenase: ldh (NCTC8068_00974).
* (S)-3-Methyl-2-oxopentanoic acid => L-Isoleucine. L-Isoleucine + NAD+ + H2O <=> (S)-3-Methyl-2-oxopentanoic acid + Ammonia + NADH + H+ (R02196, EC 1.4.1.9). Catalysed by leucine dehydrogenase: ldh.
* L-Leucine <=> 4-Methyl-2-oxopentanoate. L-Leucine + H2O + NAD+ <=> 4-Methyl-2-oxopentanoate + Ammonia + NADH + H+ (R01088, EC 1.4.1.9). Catalysed by leucine dehydrogenase: ldh.
* L-Leucine <=> 4-Methyl-2-oxopentanoate. L-Leucine + 2-Oxoglutarate <=> 4-Methyl-2-oxopentanoate + L-Glutamate (R01090, EC 2.6.1.42). Catalysed by branched-chain amino acid aminotransferase: ilvE.

This pathway is Valine, leucine and isoleucine biosynthesis - Pseudomonas mucidolens.
KEGG pathway pmud00290
Class: Metabolism > Amino acid metabolism

## Modules complete in this genome
* Valine/isoleucine biosynthesis, pyruvate => valine / 2-oxobutanoate => isoleucine (M00019)
* Isoleucine biosynthesis, threonine => 2-oxobutanoate => isoleucine (M00570)
* Leucine biosynthesis, 2-oxoisovalerate => 2-oxoisocaproate (M00432)
